Organism: Chondrus crispus
Source: MapMan bin assignment (Mercator4 X4, Ensembl Plants 39)

Genes assigned to this bin (2):
- CHC_T00007320001 (hypothetical protein)
- CHC_T00005343001 (hypothetical protein)

MapMan bin: Protein degradation > peptide tagging > Small-Ubiquitin-like-Modifier (SUMO)-anchor modification (sumoylation) > SUMO ubiquitin-fold protein
Identifier: 19.4.2.1
Parent bin: Protein degradation > peptide tagging > Small-Ubiquitin-like-Modifier (SUMO)-anchor modification (sumoylation)
